Pathway: Pentose phosphate pathway - Mycoplasma miroungirhinis
KEGG pathway mmio00030
Organism: Mycoplasma miroungirhinis (Prokaryotes > Bacteria > Mycoplasmatota > Mycoplasma)
Genes are placed on KEGG's reference pathway by orthology. The organism may not use every step.
Only part of this genome's gene assignments is listed here.
Class: Metabolism > Carbohydrate metabolism

## Reactions
D-Xylulose 5-phosphate => D-Glyceraldehyde 3-phosphate. D-Xylulose 5-phosphate + Orthophosphate <=> Acetyl phosphate + D-Glyceraldehyde 3-phosphate + H2O (R01621, EC 4.1.2.9). Catalysed by xylulose-5-phosphate/fructose-6-phosphate phosphoketolase: HLA92_01740.
alpha-D-Ribose 1-phosphate <=> D-Ribose 5-phosphate (R01057, EC 5.4.2.7). Catalysed by phosphopentomutase: HLA92_00200.
2-Deoxy-D-ribose 1-phosphate <=> 2-Deoxy-D-ribose 5-phosphate (R02749, EC 5.4.2.7). Catalysed by phosphopentomutase: HLA92_00200.
2-Deoxy-D-ribose 5-phosphate <=> D-Glyceraldehyde 3-phosphate. 2-Deoxy-D-ribose 5-phosphate <=> D-Glyceraldehyde 3-phosphate + Acetaldehyde (R01066, EC 4.1.2.4). Catalysed by deoxyribose-phosphate aldolase: deoC (HLA92_01275).
